FMN biosynthesis in Chelonia mydas

Class: Cofactor biosynthesis. Proteins placed by automatic annotation (unreviewed entries).

Sub-pathway: FMN from riboflavin (ATP route)
Step 1 of 1: riboflavin kinase (EC 2.7.1.26). Genes: UY3_12423 (M7BQL4)
  riboflavin + ATP = FMN + ADP + H(+) [RHEA:14357]
